Organism: Micromonospora palomenae. Proteins placed by automatic annotation (unreviewed entries).

Sub-pathway: D-alanine from L-alanine
Step 1 of 1: alanine racemase (EC 5.1.1.1). Genes: FHX75_14360 (A0A561VK89), FHX75_121947 (A0A561WHS7)
  L-alanine = D-alanine [RHEA:20249]

Pathway: D-alanine biosynthesis (amino-acid biosynthesis) in Micromonospora palomenae.
